Fatty acid beta-oxidation in Empedobacter brevis NBRC 14943 = ATCC 43319

Class: Lipid metabolism. Proteins placed by automatic annotation (unreviewed entries).

Member: 3-hydroxyacyl-CoA dehydrogenase (EC 1.1.1.35). Genes: EB1_17800 (A0A511NGQ8)
  a (3S)-3-hydroxyacyl-CoA + NAD(+) = a 3-oxoacyl-CoA + NADH + H(+) [RHEA:22432]
